AGORA2 Streptomyces sp HPH0547: Exchange/demand reaction
Organism: Streptomyces sp HPH0547
116 reactions and 114 genes.

reaction | equation | compartment | EC | gene rule | PMID
DM_atp_c_: Demand for ATP, Cytosolic | ATP + Water => ADP + proton + hydrogenphosphate | cytosol | - | - | -
dreplication: DNA replication | => DNA replication | cytosol | - | (HMPREF1486_RS15860 and HMPREF1486_RS25540 and (HMPREF1486_RS25520 or HMPREF1486_RS31570) and (HMPREF1486_RS36260 or HMPREF1486_RS24210) and HMPREF1486_RS03890 and HMPREF1486_RS30195 and HMPREF1486_RS25515 and (HMPREF1486_RS25680 or HMPREF1486_RS24420) and HMPREF1486_RS34125 and HMPREF1486_RS10040 and HMPREF1486_RS05770 and HMPREF1486_RS05765 and HMPREF1486_RS25545 and HMPREF1486_RS20115 and (HMPREF1486_RS30205 or HMPREF1486_RS35165) and HMPREF1486_RS07625) or HMPREF1486_RS09600 or HMPREF1486_RS06080 | -
pbiosynthesis: Protein biosynthesis | => Protein biosynthesis | cytosol | - | ((HMPREF1486_RS01250 or HMPREF1486_RS15830) and HMPREF1486_RS10070 and HMPREF1486_RS04080 and (HMPREF1486_RS14390 or HMPREF1486_RS29540) and HMPREF1486_RS04485 and HMPREF1486_RS32295 and HMPREF1486_RS32355 and HMPREF1486_RS32320 and (HMPREF1486_RS20185 or HMPREF1486_RS32610) and HMPREF1486_RS03880 and HMPREF1486_RS04190 and HMPREF1486_RS25690 and HMPREF1486_RS32345 and HMPREF1486_RS26025 and HMPREF1486_RS32370 and HMPREF1486_RS04480 and (HMPREF1486_RS20190 or HMPREF1486_RS15795) and HMPREF1486_RS10260 and HMPREF1486_RS10035 and HMPREF1486_RS32315 and HMPREF1486_RS32375 and HMPREF1486_RS27000 and HMPREF1486_RS32250 and HMPREF1486_RS15010 and HMPREF1486_RS12055 and (HMPREF1486_RS22885 or HMPREF1486_RS04045) and HMPREF1486_RS16320 and HMPREF1486_RS32285 and HMPREF1486_RS32325 and HMPREF1486_RS32330 and HMPREF1486_RS32335 and HMPREF1486_RS32360 and HMPREF1486_RS32310 and (HMPREF1486_RS20180 or HMPREF1486_RS20405 or HMPREF1486_RS14425) and (HMPREF1486_RS04060 or HMPREF1486_RS32235) and (HMPREF1486_RS32305 or HMPREF1486_RS20195) and HMPREF1486_RS32520 and HMPREF1486_RS32350 and HMPREF1486_RS07685 and HMPREF1486_RS25155 and HMPREF1486_RS32300 and HMPREF1486_RS14995 and HMPREF1486_RS15000 and HMPREF1486_RS32225 and HMPREF1486_RS32190 and HMPREF1486_RS10165 and HMPREF1486_RS32275 and HMPREF1486_RS32340 and HMPREF1486_RS06015 and HMPREF1486_RS15920 and HMPREF1486_RS10170 and HMPREF1486_RS15995 and HMPREF1486_RS32245 and HMPREF1486_RS15940 and HMPREF1486_RS15690 and HMPREF1486_RS32525 and HMPREF1486_RS04505 and HMPREF1486_RS32560 and HMPREF1486_RS04500 and HMPREF1486_RS25675 and HMPREF1486_RS32290 and HMPREF1486_RS32280 and HMPREF1486_RS25550 and (HMPREF1486_RS25685 or HMPREF1486_RS20170) and HMPREF1486_RS32195 and HMPREF1486_RS32365 and HMPREF1486_RS32550 and HMPREF1486_RS25175 and HMPREF1486_RS32240) or HMPREF1486_RS32545 or HMPREF1486_RS28485 or HMPREF1486_RS29890 or HMPREF1486_RS32565 | -
rtranscription: RNA transcription | => RNA transcription | cytosol | - | HMPREF1486_RS25555 and (HMPREF1486_RS16700 or HMPREF1486_RS09590 or HMPREF1486_RS28080) and (HMPREF1486_RS32535 or HMPREF1486_RS32540) and HMPREF1486_RS15835 and (HMPREF1486_RS32535 or HMPREF1486_RS32540) and HMPREF1486_RS16220 and HMPREF1486_RS32230 | -
Boundary reactions, cytosol, leaves the system: Hydroquinone; teichuronic acid (GlcA + GalNac, 45 repeating unit).
Boundary reactions, extracellular space, both ways: 1,2-Diacyl-sn-glycerol (dioctadecanoyl, n-C18:0); 2-Hydroxyphenylacetate; 4-Aminobutanoate; (4-hydroxyphenyl)acetaldehyde; L-cysteate(1-); Acetate; Acetaldehyde; N-acetyl-D-glucosamine; Adenosylcobalamin; 2-Oxoglutarate; D-Alanyl-D-alanine; Allantoin; Arbutin; L-arginine; Arsenobetaine; L-asparagine; L-aspartate; Biotin; butanesulfonate; benzoate; Benzamide; calcium(2+); Cob(I)alamin; Cob(II)alamin; Cadmium; L-cysteinylglycine; Choline; Citrate; Chloride; Carbon dioxide; Co2+; cytosine; crotonobetaine; Cu2+; 2-deoxy-D-ribose; ethanesulfonate; Ethanol; Fe3+; Ferrichrome; D-Fructose; Fumarate; galactitol; D-Glucosamine; gamma-butyrobetaine; glycolaldehyde; D-glucose; L-glutamate; glycine betaine; Glycerol; Gly-Cys; proton; Water; hexanesulfonate; Hg2+; L-isoleucine; myo-inositol; Isethionic acid; potassium; L-lactate; L-leucine; L-lysine; D-Malate; Maltose; D-Mannose; mannotriose (beta-1,4); D-Methionine; L-methionine; L-methionine-R-sulfoxide; L-Methionine Sulfoxide; magnesium; Mn2+; D-Mannitol; 3-(n-Morpholino)Propanesulfonic Acid; methanesulfonate; Sodium; Ammonium; nickel; O2; Ornithine; oxalate(2-); Lead; L-phenylalanine; Protoheme; hydrogenphosphate; (R)-Pantothenate; Diphosphate; L-proline; Putrescine; D-ribose; Riboflavin; Salicin; D-glucitol; Siroheme; sulfate; Spermidine; Succinate; Sucrose; sulfoacetate; Taurine; Thiamin; Thymine; Trehalose; L-tryptophan; uracil; Urea; L-valine; Xanthine; Zinc.
Boundary reactions, cytosol, both ways: Produced biomass; Peptidoglycan polymer (n-1 subunits).